A KEGG organism pathway
Organism: Arcobacter suis (Prokaryotes > Bacteria > Campylobacterota > Arcobacter)
Derived from the reference map by orthology, which does not show that the pathway is active here.

[Reactions]
L-Leucine <=> 4-Methyl-2-oxopentanoate. L-Leucine + 2-Oxoglutarate <=> 4-Methyl-2-oxopentanoate + L-Glutamate (R01090, EC 2.6.1.42). Catalysed by branched-chain amino acid aminotransferase: ilvE (ASUIS_0156).
Enzyme N6-(dihydrolipoyl)lysine => Enzyme N6-(lipoyl)lysine. Enzyme N6-(dihydrolipoyl)lysine + NAD+ <=> Enzyme N6-(lipoyl)lysine + NADH + H+ (R07618, EC 1.8.1.4). Catalysed by dihydrolipoyl dehydrogenase: lpdA (ASUIS_1610).
2-Methylbut-2-enoyl-CoA => (2S,3S)-3-Hydroxy-2-methylbutanoyl-CoA. (2S,3S)-3-Hydroxy-2-methylbutanoyl-CoA <=> 2-Methylbut-2-enoyl-CoA + H2O (R04204, EC 4.2.1.17). Catalysed by 3-hydroxyacyl-CoA dehydrogenase / enoyl-CoA hydratase / 3-hydroxybutyryl-CoA epimerase: fadJ (ASUIS_1053).
(2S,3S)-3-Hydroxy-2-methylbutanoyl-CoA <=> 2-Methylacetoacetyl-CoA. (2S,3S)-3-Hydroxy-2-methylbutanoyl-CoA + NAD+ <=> 2-Methylacetoacetyl-CoA + NADH + H+ (R04203, EC 1.1.1.35). Catalysed by 3-hydroxyacyl-CoA dehydrogenase / enoyl-CoA hydratase / 3-hydroxybutyryl-CoA epimerase: fadJ.
2-Methylacetoacetyl-CoA => Propanoyl-CoA + Acetyl-CoA. Propanoyl-CoA + Acetyl-CoA <=> CoA + 2-Methylacetoacetyl-CoA (R00927, EC 2.3.1.16). Catalysed by acetyl-CoA acyltransferase: fadI (ASUIS_1054).
Acetyl-CoA <=> Acetoacetyl-CoA. 2 Acetyl-CoA <=> CoA + Acetoacetyl-CoA (R00238, EC 2.3.1.16, 2.3.1.9). Catalysed by acetyl-CoA C-acetyltransferase: fadI.
2-Methylprop-2-enoyl-CoA => (S)-3-Hydroxyisobutyryl-CoA. 2-Methylprop-2-enoyl-CoA + H2O <=> (S)-3-Hydroxyisobutyryl-CoA (R04224, EC 4.2.1.17). Catalysed by 3-hydroxyacyl-CoA dehydrogenase / enoyl-CoA hydratase / 3-hydroxybutyryl-CoA epimerase: fadJ.
(S)-3-Hydroxyisobutyrate <=> (S)-Methylmalonate semialdehyde. (S)-3-Hydroxyisobutyrate + NAD+ <=> (S)-Methylmalonate semialdehyde + NADH + H+ (R05066, EC 1.1.1.31). Catalysed by 3-hydroxyisobutyrate dehydrogenase: ASUIS_1120, ASUIS_0246.
3-Methylcrotonyl-CoA <=> 3-Hydroxyisovaleryl-CoA. 3-Hydroxyisovaleryl-CoA <=> 3-Methylcrotonyl-CoA + H2O (R04137, EC 4.2.1.17). Catalysed by 3-hydroxyacyl-CoA dehydrogenase / enoyl-CoA hydratase / 3-hydroxybutyryl-CoA epimerase: fadJ.
L-Valine <=> 3-Methyl-2-oxobutanoic acid. L-Valine + 2-Oxoglutarate <=> 3-Methyl-2-oxobutanoic acid + L-Glutamate (R01214, EC 2.6.1.42). Catalysed by branched-chain amino acid aminotransferase: ilvE.
L-Isoleucine <=> (S)-3-Methyl-2-oxopentanoic acid. L-Isoleucine + 2-Oxoglutarate <=> (S)-3-Methyl-2-oxopentanoic acid + L-Glutamate (R02199, EC 2.6.1.42). Catalysed by branched-chain amino acid aminotransferase: ilvE.

Name of this pathway: Valine, leucine and isoleucine degradation - Arcobacter suis
KEGG pathway asui00280
Class: Metabolism > Amino acid metabolism
